Chlorocyclohexane and chlorobenzene degradation - Actinomadura citrea
KEGG pathway acir00361
Organism: Actinomadura citrea (Prokaryotes > Bacteria > Actinomycetota > Actinomadura)
Projected from a reference pathway through KEGG orthologs, so not all of it need apply to this organism.
Class: Metabolism > Xenobiotics biodegradation and metabolism

[Reactions]
- 2-Chloromaleylacetate => 2-Maleylacetate. 2-Chloromaleylacetate + NADH <=> 2-Maleylacetate + NAD+ + Cl- (R05355, EC 1.3.1.32). Catalysed by maleylacetate reductase: OG979_14515.
- 1,3,4,6-Tetrachloro-1,4-cyclohexadiene => 2,4,5-Trichloro-2,5-cyclohexadiene-1-ol. 1,3,4,6-Tetrachloro-1,4-cyclohexadiene + H2O <=> 2,4,5-Trichloro-2,5-cyclohexadiene-1-ol + Hydrochloric acid (R05369, EC 3.8.1.5). Catalysed by haloalkane dehalogenase: OG979_39010.
- 2,4,5-Trichloro-2,5-cyclohexadiene-1-ol => 2,5-Dichloro-2,5-cyclohexadiene-1,4-diol. 2,4,5-Trichloro-2,5-cyclohexadiene-1-ol + H2O <=> 2,5-Dichloro-2,5-cyclohexadiene-1,4-diol + Hydrochloric acid (R05370, EC 3.8.1.5). Catalysed by haloalkane dehalogenase: OG979_39010.
- Benzene-1,2,4-triol => 2-Maleylacetate. Benzene-1,2,4-triol + Oxygen <=> 2-Maleylacetate (R03891, EC 1.13.11.37). Catalysed by hydroxyquinol 1,2-dioxygenase: OG979_18285.
- 2,5-Dichloro-carboxymethylenebut-2-en-4-olide => 2,5-Dichloro-4-oxohex-2-enedioate. 2,5-Dichloro-carboxymethylenebut-2-en-4-olide + H2O <=> 2,5-Dichloro-4-oxohex-2-enedioate (R06835, EC 3.1.1.45). Catalysed by carboxymethylenebutenolidase: OG979_13775, OG979_21730, OG979_33660, OG979_40280.
- 2,5-Dichloro-4-oxohex-2-enedioate => 2-Chloro-3-oxoadipate. 2,5-Dichloro-4-oxohex-2-enedioate + 2 NADH + 2 H+ <=> 2-Chloro-3-oxoadipate + Hydrochloric acid + 2 NAD+ (R06848, EC 1.3.1.32). Catalysed by maleylacetate reductase: OG979_14515.
- Chloroacetic acid => Glycolate. Chloroacetic acid + H2O <=> Glycolate + Hydrochloric acid (R05287, EC 3.8.1.2, 3.8.1.3). Catalysed by 2-haloacid dehalogenase: OG979_35110; haloacetate dehalogenase: OG979_02540, OG979_19065.
- cis-2-Chloro-4-carboxymethylenebut-2-en-1,4-olide => 2-Chloromaleylacetate. cis-2-Chloro-4-carboxymethylenebut-2-en-1,4-olide + H2O <=> 2-Chloromaleylacetate (R05511, EC 3.1.1.45). Catalysed by carboxymethylenebutenolidase: OG979_13775, OG979_21730, OG979_33660, OG979_40280.
- trans-4-Carboxymethylenebut-2-en-4-olide => 2-Maleylacetate. trans-4-Carboxymethylenebut-2-en-4-olide + H2O <=> 2-Maleylacetate (R06838, EC 3.1.1.45). Catalysed by carboxymethylenebutenolidase: OG979_13775, OG979_21730, OG979_33660, OG979_40280.
- cis-4-Carboxymethylenebut-2-en-4-olide => 2-Maleylacetate. cis-4-Carboxymethylenebut-2-en-4-olide + H2O <=> 2-Maleylacetate (R03893, EC 3.1.1.45). Catalysed by carboxymethylenebutenolidase: OG979_13775, OG979_21730, OG979_33660, OG979_40280.
- 3-Chloro-cis,cis-muconate => Protoanemonin. 3-Chloro-cis,cis-muconate <=> Protoanemonin + Hydrochloric acid + CO2 (R05390, EC 5.5.1.1). Catalysed by muconate cycloisomerase: OG979_26280.
- Protoanemonin => cis-Acetylacrylate. Protoanemonin + H2O <=> cis-Acetylacrylate (R05510, EC 3.1.1.45). Catalysed by carboxymethylenebutenolidase: OG979_13775, OG979_21730, OG979_33660, OG979_40280.
- beta-1,2,3,4,5,6-Hexachlorocyclohexane => beta-2,3,4,5,6-Pentachlorocyclohexanol. beta-1,2,3,4,5,6-Hexachlorocyclohexane + H2O <=> beta-2,3,4,5,6-Pentachlorocyclohexanol + Hydrochloric acid (R07669, EC 3.8.1.5). Catalysed by haloalkane dehalogenase: OG979_39010.
- beta-2,3,4,5,6-Pentachlorocyclohexanol => beta-2,3,5,6-Tetrachloro-1,4-cyclohexanediol. beta-2,3,4,5,6-Pentachlorocyclohexanol + H2O <=> beta-2,3,5,6-Tetrachloro-1,4-cyclohexanediol + Hydrochloric acid (R07670, EC 3.8.1.5). Catalysed by haloalkane dehalogenase: OG979_39010.
- 2,3,5-Trichlorodienelactone => 2,3,5-Trichloromaleylacetate. 2,3,5-Trichlorodienelactone + H2O <=> 2,3,5-Trichloromaleylacetate (R09136, EC 3.1.1.45). Catalysed by carboxymethylenebutenolidase: OG979_13775, OG979_21730, OG979_33660, OG979_40280.
- 2,3,5-Trichloromaleylacetate => 2,4-Dichloro-3-oxoadipate. 2,3,5-Trichloromaleylacetate + 2 NADH + 2 H+ <=> 2,4-Dichloro-3-oxoadipate + 2 NAD+ + Hydrochloric acid (R09137, EC 1.3.1.32). Catalysed by maleylacetate reductase: OG979_14515.
- 2,3,5-Trichloromaleylacetate => 2,4-Dichloro-3-oxoadipate. 2,3,5-Trichloromaleylacetate + 2 NADPH + 2 H+ <=> 2,4-Dichloro-3-oxoadipate + 2 NADP+ + Hydrochloric acid (R09138, EC 1.3.1.32). Catalysed by maleylacetate reductase: OG979_14515.
